Pathway: C5-Branched dibasic acid metabolism - Paraburkholderia kururiensis
KEGG pathway phun00660
Organism: Paraburkholderia kururiensis (Prokaryotes > Bacteria > Betaproteobacteria > Paraburkholderia)
The steps and any description are KEGG's general ones. This genome's genes are matched to them by orthology.
Only part of this genome's gene assignments is listed here.
Class: Metabolism > Carbohydrate metabolism

Reactions
* D-erythro-3-Methylmalate <=> 2-Oxobutanoate. 2-Oxobutanoate + CO2 + NADH + H+ <=> D-erythro-3-Methylmalate + NAD+ (R00994, EC 1.1.1.85). Catalysed by 3-isopropylmalate dehydrogenase: leuB (U0042_04480).
* Pyruvate => (S)-2-Acetolactate. (S)-2-Acetolactate + CO2 <=> 2 Pyruvate (R00226, EC 2.2.1.6). Catalysed by acetolactate synthase I/III small subunit: ilvN (U0042_24225).
* Itaconate <=> Itaconyl-CoA. ATP + Itaconate + CoA <=> ADP + Orthophosphate + Itaconyl-CoA (R02404, EC 6.2.1.5). Catalysed by succinyl-CoA synthetase alpha subunit: sucD (U0042_06350), sucD (U0042_21635); succinyl-CoA synthetase beta subunit: sucC (U0042_06355), sucC (U0042_21630).
